L-glutamate biosynthesis V

Organism: Phaseolus vulgaris
Source: CommonbeanCyc enzyme list, placed on PMN pathways by enzyme name (computationally predicted pathway/genome database)

Identifier: PWY-4341
Pathway class: L-glutamate Biosynthesis
Evidence in the reference record: computational

Summary (from the reference record of this pathway):
Glutamate synthase (glutamine-oxoglutarate aminotransferase, GOGAT) is an important enzyme involved in ammonia (nitrogen) assimilation. Arabidopsis, like many other plants, has both NADH-dependent and Ferredoxin-dependent GOGAT (Fd-GOGAT). The ferredoxin-dependent GOGAT is the predominant form found in Arabidopsis. There are two genes in Arabidopsis encoding Fd-GOGAT. GLU1 is primarily expressed in the leaves and its expression is induced by light and sucrose, whereas GLU2 is preferentially expressed in roots. GLU1 plays a major role in assimilating the large amount of ammonia released from photorespiration and is also involved in primary nitrogen assimilation in leaves. GLU2 may be involved in primary nitrogen assimilation in roots.

Reaction steps:
1. 2 L-glutamate + 2 oxidized ferredoxin [iron-sulfur] cluster <=> 2-oxoglutarate + L-glutamine + 2 reduced ferredoxin [iron-sulfur] cluster + 2 H+ (EC 1.4.7.1; GLUTAMATE-SYNTHASE-FERREDOXIN-RXN)
   enzyme: glutamate dehydrogenase (ferredoxin), encoded by Phvul.001G123900

Genes (1): Phvul.001G123900
